# Protein homeostasis > protein quality control > ER Quality Control (ERQC) machinery > calnexin/calreticulin chaperone system > CNX-CRT cycle > lectin chaperone (CRT)

Organism: Actinidia chinensis
Source: MapMan bin assignment (PLAZA 5.0)

Genes assigned to this bin (5):
- Actinidia03263
- Actinidia06793
- Actinidia26501
- Actinidia30726
- Actinidia33843

Identifier: 19.1.1.1.1.2
Parent bin: Protein homeostasis > protein quality control > ER Quality Control (ERQC) machinery > calnexin/calreticulin chaperone system > CNX-CRT cycle
